Regulon: Sevir.5G413400 targets
Species: Setaria viridis
Database: PlantRegMap
Method: promoter scan with the factor's binding motif, no further support

Genes with the motif in their promoter (200):
Sevir.1G001500 Sevir.1G008200 Sevir.1G017100 Sevir.1G077000 Sevir.1G084900 Sevir.1G138600 Sevir.1G140800 Sevir.1G166800 Sevir.1G172900 Sevir.1G191700 Sevir.1G206600 Sevir.1G233100 Sevir.1G237900 Sevir.1G252100 Sevir.1G254800 Sevir.1G262000 Sevir.1G262100 Sevir.1G271200 Sevir.1G278900 Sevir.1G292800 Sevir.1G305600 Sevir.1G307100 Sevir.1G343200 Sevir.1G345000 Sevir.1G370000
Sevir.1G370100 Sevir.2G033500 Sevir.2G054700 Sevir.2G095500 Sevir.2G105500 Sevir.2G151000 Sevir.2G160200 Sevir.2G182700 Sevir.2G211700 Sevir.2G211800 Sevir.2G213100 Sevir.2G252400 Sevir.2G256600 Sevir.2G281600 Sevir.2G303300 Sevir.2G316400 Sevir.2G328000 Sevir.2G328900 Sevir.2G329600 Sevir.2G342300 Sevir.2G370600 Sevir.2G393900 Sevir.2G394000 Sevir.2G413100 Sevir.2G416100
Sevir.2G430900 Sevir.2G450800 Sevir.3G014900 Sevir.3G027400 Sevir.3G054800 Sevir.3G080200 Sevir.3G095400 Sevir.3G106200 Sevir.3G112900 Sevir.3G143700 Sevir.3G170700 Sevir.3G192800 Sevir.3G212900 Sevir.3G226400 Sevir.3G229500 Sevir.3G240300 Sevir.3G273200 Sevir.3G279700 Sevir.3G296300 Sevir.3G346100 Sevir.3G386200 Sevir.3G392800 Sevir.4G005600 Sevir.4G070100 Sevir.4G077300
Sevir.4G082600 Sevir.4G085400 Sevir.4G095400 Sevir.4G096600 Sevir.4G104200 Sevir.4G110100 Sevir.4G132800 Sevir.4G140600 Sevir.4G151100 Sevir.4G166800 Sevir.4G174400 Sevir.4G182300 Sevir.4G225600 Sevir.4G236700 Sevir.4G246600 Sevir.4G260300 Sevir.4G262000 Sevir.4G269400 Sevir.4G286000 Sevir.5G000300 Sevir.5G020000 Sevir.5G037100 Sevir.5G054400 Sevir.5G077200 Sevir.5G095600
Sevir.5G129500 Sevir.5G155500 Sevir.5G199200 Sevir.5G207300 Sevir.5G235600 Sevir.5G243200 Sevir.5G278500 Sevir.5G278600 Sevir.5G313300 Sevir.5G319200 Sevir.5G326900 Sevir.5G340200 Sevir.5G372300 Sevir.5G398000 Sevir.5G404300 Sevir.5G405900 Sevir.5G412600 Sevir.5G414000 Sevir.5G472500 Sevir.5G476500 Sevir.6G009200 Sevir.6G110300 Sevir.6G113500 Sevir.6G116200 Sevir.6G117800
Sevir.6G122000 Sevir.6G138000 Sevir.6G154700 Sevir.6G164000 Sevir.6G165100 Sevir.6G176700 Sevir.6G177600 Sevir.6G197900 Sevir.6G226400 Sevir.7G005600 Sevir.7G012600 Sevir.7G037200 Sevir.7G042800 Sevir.7G052200 Sevir.7G054600 Sevir.7G061600 Sevir.7G076400 Sevir.7G089200 Sevir.7G093200 Sevir.7G135600 Sevir.7G183900 Sevir.7G186300 Sevir.7G188000 Sevir.7G205400 Sevir.7G217000
Sevir.7G220900 Sevir.7G246600 Sevir.7G251300 Sevir.7G277400 Sevir.8G047600 Sevir.8G056100 Sevir.8G072500 Sevir.8G074900 Sevir.8G091200 Sevir.8G132000 Sevir.8G162400 Sevir.8G167500 Sevir.8G210200 Sevir.8G230300 Sevir.8G237000 Sevir.8G244900 Sevir.9G000700 Sevir.9G038500 Sevir.9G042500 Sevir.9G042800 Sevir.9G052500 Sevir.9G059600 Sevir.9G071200 Sevir.9G152000 Sevir.9G153900
Sevir.9G177300 Sevir.9G184100 Sevir.9G206500 Sevir.9G221700 Sevir.9G223700 Sevir.9G224400 Sevir.9G228700 Sevir.9G231600 Sevir.9G246300 Sevir.9G298300 Sevir.9G340800 Sevir.9G366900 Sevir.9G377600 Sevir.9G382800 Sevir.9G394400 Sevir.9G401600 Sevir.9G406300 Sevir.9G454000 Sevir.9G467200 Sevir.9G469100 Sevir.9G469200 Sevir.9G477900 Sevir.9G529500 Sevir.9G533100 Sevir.9G549700
